phaeogem Laminaria digitata MALE, a genome-scale metabolic model of Laminaria digitata: subsystems with one or two reactions (part 19 of 24)

- a phosphatidylcholine + a sphingosine ceramide -> an N-acyl-sphingosylphosphorylcholine + a 1,2-diacyl-sn-glycerol in the cytosol. ceramide:phosphatidylcholine cholinephosphotransferase, encoded by L_digitata_M_contig54125_1_1 and L_digitata_M_contig107784_1_1.
- an N-acyl-sphingosylphosphorylcholine + H2O -> a sphingosine ceramide + phosphocholine + H+ in the cytosol. Sphingomyelin cholinephosphohydrolase, encoded by (L_digitata_M_contig37722_1_1) or (L_digitata_M_contig19290_1_1).
Subsystem: sphingolipid biosynthesis (mammals)

- luteolin 7-O-[β-D-glucosyluronate-(1,2)-β-D-glucosiduronate]-4'-O-β-D-glucosiduronate + H2O -> luteolin 7-O-β-D-diglucuronide + β-D-glucuronate in the cytosol. luteolin triglucoronide β-glucuronidase, encoded by L_digitata_M_contig127379_2_1.
- luteolin 7-O-β-D-glucuronide + H2O -> luteolin + β-D-glucuronate + H+ in the cytosol. luteolin monoglucuronide β-glucuronidase, encoded by L_digitata_M_contig127379_2_1.
Subsystem: luteolin triglucuronide degradation

- (2-aminoethyl)phosphonate + dioxygen + 2-oxoglutarate -> (1R)-(2-amino-1-hydroxyethyl)phosphonate + succinate + CO2 in the cytosol. (2-aminoethyl)phosphonate,2-oxoglutarate:oxygen oxidoreductase (1-hydroxylating), encoded by L_digitata_M_contig98175_2_1.
- dioxygen + (1R)-(2-amino-1-hydroxyethyl)phosphonate -> glycine + phosphate + 2 H+ in the cytosol. 2-amino-1-hydroxyethylphosphonate:oxygen 1-oxidoreductase (glycine-forming), encoded by L_digitata_M_contig98175_2_1.
Subsystem: 2-aminoethylphosphonate degradation III

- sulfite + a menaquinone + H2O -> sulfate + a menaquinol in the cytosol. RXN-15349, encoded by (L_digitata_M_contig86724_1_1 and L_digitata_M_contig140940_1_1 and L_digitata_M_contig59001_2_1) or (L_digitata_M_contig104768_1_1).
Subsystem: sulfite oxidation V (SoeABC)

- 3-benzyl-3,6 -bis(cysteinylglycine)- 6-(hydroxymethyl)-diketopiperazine + 2 H2O -> 3-benzyl-3,6 -bis(cysteinyl)- 6-(hydroxymethyl)-diketopiperazine + 2 glycine in the cytosol. RXN-15682, encoded by (L_digitata_M_contig13422_1_1) or (L_digitata_M_contig143530_1_1) or (L_digitata_M_contig105113_1_1) or (L_digitata_M_contig105113_1_1 and L_digitata_M_contig143530_1_1) or (L_digitata_M_contig153051_2_1).
- 3-benzyl-3,6 -dithio-6-(hydroxymethyl)-diketopiperazine + dioxygen -> 3-benzyl-3,6 -disulfide-6-(hydroxymethyl)-diketopiperazine + hydrogen peroxide in the cytosol. FAD-dependent 3-benzyl-3,6 -dithio-6-(hydroxymethyl)-diketopiperazine dithiol oxidase, encoded by (L_digitata_M_contig4238_1_1) or (L_digitata_M_contig8816_1_1) or (L_digitata_M_contig1871_5_1) or (L_digitata_M_contig34713_2_1) or (L_digitata_M_contig22059_2_1) or (L_digitata_M_contig5120_1_1) or (L_digitata_M_contig63668_1_1) or (L_digitata_M_contig22059_1_1) or (L_digitata_M_contig5625_1_1 and L_digitata_M_contig34713_2_1) or (L_digitata_M_contig76649_1_1) or (L_digitata_M_contig5120_1_1 and L_digitata_M_contig76649_1_1).
Subsystem: gliotoxin biosynthesis

- a menaquinone + sn-glycerol 3-phosphate -> a menaquinol + glycerone phosphate in the cytosol. RXN-15740, encoded by (L_digitata_M_contig133293_1_1 and L_digitata_M_contig83134_1_1) or (L_digitata_M_contig36718_1_1) or (L_digitata_M_contig20482_2_1 and L_digitata_M_contig7953_1_1) or (L_digitata_M_contig15976_1_1) or (L_digitata_M_contig20482_2_1 and L_digitata_M_contig7953_1_1 and L_digitata_M_contig20406_1_1) or (L_digitata_M_contig47275_1_1) or (L_digitata_M_contig83134_1_1) or (L_digitata_M_contig7953_1_1) or (L_digitata_M_contig21759_2_1 and L_digitata_M_contig15976_1_1) or (L_digitata_M_contig83134_1_1 and L_digitata_M_contig133293_1_1 and L_digitata_M_contig36718_1_1 and L_digitata_M_contig7953_1_1 and L_digitata_M_contig20482_2_1 and L_digitata_M_contig20406_1_1) or (L_digitata_M_contig3338_2_2) or (L_digitata_M_contig20482_2_1) or (L_digitata_M_contig20406_1_1) or (L_digitata_M_contig147618_1_1) or (L_digitata_M_contig98525_1_1) or (L_digitata_M_contig71863_2_1).
Subsystem: glycerol-3-phosphate to hydrogen peroxide electron transport

- a menaquinone + sn-glycerol 3-phosphate -> a menaquinol + glycerone phosphate in the cytosol. RXN-15740, encoded by (L_digitata_M_contig133293_1_1 and L_digitata_M_contig83134_1_1) or (L_digitata_M_contig36718_1_1) or (L_digitata_M_contig20482_2_1 and L_digitata_M_contig7953_1_1) or (L_digitata_M_contig15976_1_1) or (L_digitata_M_contig20482_2_1 and L_digitata_M_contig7953_1_1 and L_digitata_M_contig20406_1_1) or (L_digitata_M_contig47275_1_1) or (L_digitata_M_contig83134_1_1) or (L_digitata_M_contig7953_1_1) or (L_digitata_M_contig21759_2_1 and L_digitata_M_contig15976_1_1) or (L_digitata_M_contig83134_1_1 and L_digitata_M_contig133293_1_1 and L_digitata_M_contig36718_1_1 and L_digitata_M_contig7953_1_1 and L_digitata_M_contig20482_2_1 and L_digitata_M_contig20406_1_1) or (L_digitata_M_contig3338_2_2) or (L_digitata_M_contig20482_2_1) or (L_digitata_M_contig20406_1_1) or (L_digitata_M_contig147618_1_1) or (L_digitata_M_contig98525_1_1) or (L_digitata_M_contig71863_2_1).
- nitrate [cytosol] + 2 H+ [cytosol] + a menaquinol [cytosol] -> 2 H+ [extracellular] + nitrite [cytosol] + H2O [cytosol] + a menaquinone [cytosol]. RXN0-3501.cp, encoded by L_digitata_M_contig119908_1_1.
Subsystem: nitrate reduction IX (dissimilatory)

- iminoarginine + H2O -> 5-guanidino-2-oxopentanoate + ammonium in the cytosol. RXN-15850, no gene assigned.
Subsystem: D-arginine degradation

- a linear malto-oligosaccharide + H2O -> β-maltose in the cytosol. RXN-15909, encoded by (L_digitata_M_contig13182_1_1 and L_digitata_M_contig33728_1_1 and L_digitata_M_contig41892_1_1) or (L_digitata_M_contig14227_2_1 and L_digitata_M_contig10422_1_1) or (L_digitata_M_contig33728_1_1) or (L_digitata_M_contig14227_2_1) or (L_digitata_M_contig13182_1_1 and L_digitata_M_contig33728_1_1) or (L_digitata_M_contig10422_1_1) or (L_digitata_M_contig41892_1_1).
- maltose + H2O -> 2 D-glucopyranose in the cytosol. alpha-D-Glucoside glucohydrolase, encoded by (L_digitata_M_contig119425_1_1 and L_digitata_M_contig22289_1_2 and L_digitata_M_contig36802_1_1) or (L_digitata_M_contig47330_1_1) or (L_digitata_M_contig129876_1_1) or (L_digitata_M_contig21214_2_1) or (L_digitata_M_contig9779_1_1) or (L_digitata_M_contig30549_1_1).
Subsystem: starch degradation I

- N-Acetyl-D-mannosamine <-> N-Acetyl-D-glucosamine in the cytosol. D-Mannitol:NAD+ 2-oxidoreductase, encoded by L_digitata_M_contig68110_1_1.
Subsystem: N-acetylneuraminate and N-acetylmannosamine degradation II

- all-trans-lycopene -> γ-carotene in the cytosol. rxn03646, encoded by (L_digitata_M_contig82274_1_1 and L_digitata_M_contig7039_3_1) or (L_digitata_M_contig7039_3_1 and L_digitata_M_contig82274_1_1 and L_digitata_M_contig7047_1_1 and L_digitata_M_contig51864_1_1).
- γ-carotene + H2O -> 1'-hydroxy-γ-carotene in the cytosol. rxn07347, encoded by (L_digitata_M_contig51864_2_1) or (L_digitata_M_contig151044_1_1).
Subsystem: okenone biosynthesis

- 1-[18-hydroxyoeoyl]-2-[18-hydroxy-lioleoyl]-sn-glycerol 3-phosphate + H2O -> 1-[18-hydroxyoeoyl]-2-[18-hydroxy-linoleoyl]-sn-glycerol + phosphate in the cytosol. RXN-16121, encoded by (L_digitata_M_contig35306_1_1) or (L_digitata_M_contig2262_1_1) or (L_digitata_M_contig3216_1_1) or (L_digitata_M_contig38435_1_1) or (L_digitata_M_contig5753_2_2) or (L_digitata_M_contig8637_7_1) or (L_digitata_M_contig16068_2_1 and L_digitata_M_contig21847_1_1 and L_digitata_M_contig86812_1_1) or (L_digitata_M_contig43857_2_1 and L_digitata_M_contig16068_3_1) or (L_digitata_M_contig95836_1_1).
Subsystem: stigma estolide biosynthesis

- H2O + S-sulfinatoglutathione -> glutathione + sulfite + H+ in the cytosol. RXN-16574, no gene assigned.
Subsystem: sulfur oxidation I (aerobic)

- ω-saturated C55 dolichol phosphate + GDP-α-D-mannose -> β-D-mannosyl-(C55 ω-saturated dolichyl phosphate) + GDP in the cytosol. RXN-16602, encoded by (L_digitata_M_contig30521_1_1 and L_digitata_M_contig107693_1_1 and L_digitata_M_contig17341_2_1) or (L_digitata_M_contig107693_1_1 and L_digitata_M_contig30521_1_1) or (L_digitata_M_contig17341_2_1) or (L_digitata_M_contig130252_1_1 and L_digitata_M_contig117121_1_1 and L_digitata_M_contig38062_2_1) or (L_digitata_M_contig98175_1_1) or (L_digitata_M_contig782_1_1).
Subsystem: protein N-glycosylation (Haloferax volcanii)

- an L-cysteinyl-[tRNACys] + H2O -> a tRNACys + H+ + L-cysteine in the cytosol. RXN-16637, encoded by (L_digitata_M_contig7847_1_1) or (L_digitata_M_contig76364_1_1 and L_digitata_M_contig92355_2_2 and L_digitata_M_contig94351_1_1) or (L_digitata_M_contig4656_1_1) or (L_digitata_M_contig1161_5_1) or (L_digitata_M_contig800_2_1) or (L_digitata_M_contig22674_1_1).
Subsystem: L-cysteine biosynthesis II (tRNA-dependent)

- a nascent peptidoglycan with (L-alanyl-γ-D-glutamyl-meso-2,6-diaminopimeloyl-D-alanine) tetrapeptide + H2O -> a nascent peptidoglycan with (L-alanyl-γ-D-glutamyl-meso-2,6-diaminopimelate) tripeptide + D-alanine in the cytosol. RXN-16664, encoded by (L_digitata_M_contig154993_1_1) or (L_digitata_M_contig149072_1_1).
- a nascent peptidoglycan with (L-alanyl-γ-D-glutamyl-meso-2,6-diaminopimeloyl-D-alanyl-D-alanine) pentapeptide + β-D-GlcNAc-(1→4)-Mur2Ac(oyl-L-Ala-γ-D-Glu-DAP-D-Ala-D-Ala)-PP-Und -> a nascent peptidoglycan with (L-alanyl-γ-D-glutamyl-meso-2,6-diaminopimeloyl-D-alanyl-D-alanine) pentapeptide + di-trans,octa-cis-undecaprenyl diphosphate in the cytosol. RXN-16650, encoded by (L_digitata_M_contig155006_1_1 and L_digitata_M_contig140470_1_1 and L_digitata_M_contig106589_1_1) or (L_digitata_M_contig123573_1_1) or (L_digitata_M_contig94723_1_1) or (L_digitata_M_contig56163_1_1) or (L_digitata_M_contig132074_1_1) or (L_digitata_M_contig128207_1_1) or (L_digitata_M_contig136755_1_1) or (L_digitata_M_contig109712_1_1) or (L_digitata_M_contig133599_2_1) or (L_digitata_M_contig149028_1_1) or (L_digitata_M_contig97211_2_1) or (L_digitata_M_contig69595_1_1) or (L_digitata_M_contig88209_2_1) or (L_digitata_M_contig47283_1_1).
Subsystem: peptidoglycan maturation (meso-diaminopimelate containing)

- a [3-mercaptopyruvate sulfurtransferase]-S-sulfanyl-L-cysteine + a 5-taurinomethyluridine in tRNA + ATP + a reduced two electron carrier -> a 5-taurinomethyl-2-thiouridine in tRNA + a [3-mercaptopyruvate sulfurtransferase]-L-cysteine + AMP + diphosphate + an oxidized electron carrier + H+ in the cytosol. RXN-16821, encoded by (L_digitata_M_contig30751_1_1) or (L_digitata_M_contig5810_3_3) or (L_digitata_M_contig18230_1_1 and L_digitata_M_contig30751_1_1) or (L_digitata_M_contig23063_1_1) or (L_digitata_M_contig18230_1_1 and L_digitata_M_contig30751_1_1 and L_digitata_M_contig23063_1_1).
Subsystem: tRNA-uridine 2-thiolation (mammalian mitochondria)

- a reduced two electron carrier + menaquinone-9 -> β-dihydromenaquinone-9 + an oxidized electron carrier in the cytosol. RXN-16868, encoded by (L_digitata_M_contig141465_1_1) or (L_digitata_M_contig150117_1_1).
Subsystem: beta-dihydromenaquinone-9 biosynthesis

- FMNH2 + prenyl phosphate -> prenylated FMNH2 + phosphate in the cytosol. RXN-16937, encoded by L_digitata_M_contig142939_1_1.
Subsystem: prenylated FMNH2 biosynthesis

- geranyl diphosphate + H2O -> geranyl monophosphate + phosphate + H+ in the cytosol. RXN-17104, encoded by (L_digitata_M_contig10974_4_1) or (L_digitata_M_contig57164_1_1) or (L_digitata_M_contig57164_1_1 and L_digitata_M_contig10974_4_1).
Subsystem: geraniol biosynthesis (cytosol)

- (R)-N-formyl-β-hydroxy-L-kynurenine + H2O -> (R)-β-hydroxy-L-kynurenine + formate + H+ in the cytosol. RXN-17150, encoded by (L_digitata_M_contig55851_2_1) or (L_digitata_M_contig85673_1_1) or (L_digitata_M_contig48804_3_1) or (L_digitata_M_contig107252_2_1) or (L_digitata_M_contig141762_2_1).
Subsystem: quinoxaline-2-carboxylate biosynthesis

- (R)-N-formyl-β-hydroxy-L-kynurenine + H2O -> (R)-β-hydroxy-L-kynurenine + formate + H+ in the cytosol. RXN-17150, encoded by (L_digitata_M_contig55851_2_1) or (L_digitata_M_contig85673_1_1) or (L_digitata_M_contig48804_3_1) or (L_digitata_M_contig107252_2_1) or (L_digitata_M_contig141762_2_1).
Subsystem: 3-hydroxyquinaldate biosynthesis

- epoxypheophorbide a + H2O -> red chlorophyll catabolite in the cytosol. RXN-17253, no gene assigned.
Subsystem: chlorophyll a degradation II

- epoxypheophorbide a + H2O -> red chlorophyll catabolite in the cytosol. RXN-17253, no gene assigned.
Subsystem: chlorophyll a degradation I

- 3,4-dihydroxy-2-methyl-4-farnesyl-3H-quinolin-1-ium-1-olate -> aurachin B + H2O in the cytosol. RXN-17336, no gene assigned.
Subsystem: aurachin A, B, C and D biosynthesis

- carbon monoxide + H2O + an electron-transfer quinone -> CO2 + an electron-transfer quinol in the cytosol. RXN-17357, encoded by (L_digitata_M_contig135224_1_1) or (L_digitata_M_contig103894_2_1) or (L_digitata_M_contig98858_1_1 and L_digitata_M_contig95763_1_1 and L_digitata_M_contig54288_1_1 and L_digitata_M_contig118500_1_1 and L_digitata_M_contig155212_1_1 and L_digitata_M_contig73233_1_1 and L_digitata_M_contig102197_1_1 and L_digitata_M_contig39058_1_1 and L_digitata_M_contig81400_3_1) or (L_digitata_M_contig94852_2_1 and L_digitata_M_contig146166_1_1) or (L_digitata_M_contig62593_1_1) or (L_digitata_M_contig95763_1_1) or (L_digitata_M_contig98858_1_1 and L_digitata_M_contig81400_3_1) or (L_digitata_M_contig41326_1_1 and L_digitata_M_contig98929_1_1) or (L_digitata_M_contig87079_1_1 and L_digitata_M_contig41755_1_1 and L_digitata_M_contig68492_1_1) or (L_digitata_M_contig58378_1_1 and L_digitata_M_contig124342_1_1 and L_digitata_M_contig127011_1_1) or (L_digitata_M_contig72572_2_1) or (L_digitata_M_contig141640_1_1 and L_digitata_M_contig62593_3_1) or (L_digitata_M_contig73233_1_1 and L_digitata_M_contig118500_1_1) or (L_digitata_M_contig125719_1_1 and L_digitata_M_contig118824_1_1) or (L_digitata_M_contig141824_1_1) or (L_digitata_M_contig97625_1_1 and L_digitata_M_contig141268_1_1) or (L_digitata_M_contig96462_1_1) or (L_digitata_M_contig119921_1_1) or (L_digitata_M_contig72572_2_1 and L_digitata_M_contig135224_1_1 and L_digitata_M_contig139935_1_1 and L_digitata_M_contig69126_2_1) or (L_digitata_M_contig94781_2_1) or (L_digitata_M_contig41882_1_1) or (L_digitata_M_contig88837_1_1) or (L_digitata_M_contig123189_1_1) or (L_digitata_M_contig129168_1_1) or (L_digitata_M_contig138868_1_1) or (L_digitata_M_contig108015_1_1) or (L_digitata_M_contig109786_1_1) or (L_digitata_M_contig145963_2_1) or (L_digitata_M_contig135425_1_1) or (L_digitata_M_contig93333_2_1) or (L_digitata_M_contig69126_1_1) or (L_digitata_M_contig65086_1_1) or (L_digitata_M_contig72572_1_1) or (L_digitata_M_contig116269_1_1) or (L_digitata_M_contig72242_1_1) or (L_digitata_M_contig86527_1_1) or (L_digitata_M_contig136232_1_1) or (L_digitata_M_contig124588_1_1) or (L_digitata_M_contig80250_1_1) or (L_digitata_M_contig101276_1_1) or (L_digitata_M_contig123050_1_1) or (L_digitata_M_contig83733_1_1) or (L_digitata_M_contig86477_2_1) or (L_digitata_M_contig75445_2_1) or (L_digitata_M_contig121070_1_1) or (L_digitata_M_contig103684_1_1).
Subsystem: carbon monoxide oxidation to CO2

- a [prolipoprotein]-S-1,2-diacyl-sn-glyceryl-L-cysteine + H2O -> an (S-diacyl-sn-glyceryl)-L-cysteinyl-[apolipoprotein] + a lipoprotein signal peptide in the cytosol. RXN-17362, encoded by (L_digitata_M_contig135886_2_1) or (L_digitata_M_contig70957_3_1).
Subsystem: lipoprotein posttranslational modification

- chlorophyllide a2 + ATP + 2 a reduced ferredoxin [iron-sulfur] cluster + H2O + H+ -> bacteriochlorophyllide g + ADP + 2 an oxidized ferredoxin [iron-sulfur] cluster + phosphate in the cytosol. RXN-17477, encoded by (L_digitata_M_contig151932_1_1) or (L_digitata_M_contig133292_1_1).
Subsystem: bacteriochlorophyll b biosynthesis

- protoheme + 3 dioxygen + 6 a reduced ferredoxin [iron-sulfur] cluster + 8 H+ -> carbon monoxide + 6 an oxidized ferredoxin [iron-sulfur] cluster + 3 H2O + (Z,Z)-biliverdin-IX α + Fe2+ in the cytosol. RXN-17523, encoded by L_digitata_M_contig140100_1_1.
Subsystem: phycoviolobilin biosynthesis

- protoheme + 3 dioxygen + 6 a reduced ferredoxin [iron-sulfur] cluster + 8 H+ -> carbon monoxide + 6 an oxidized ferredoxin [iron-sulfur] cluster + 3 H2O + (Z,Z)-biliverdin-IX α + Fe2+ in the cytosol. RXN-17523, encoded by L_digitata_M_contig140100_1_1.
Subsystem: phycoerythrobilin biosynthesis II

- protoheme + 3 dioxygen + 6 a reduced ferredoxin [iron-sulfur] cluster + 8 H+ -> carbon monoxide + 6 an oxidized ferredoxin [iron-sulfur] cluster + 3 H2O + (Z,Z)-biliverdin-IX α + Fe2+ in the cytosol. RXN-17523, encoded by L_digitata_M_contig140100_1_1.
Subsystem: phycocyanobilin biosynthesis

- protoheme + 3 dioxygen + 6 a reduced ferredoxin [iron-sulfur] cluster + 8 H+ -> carbon monoxide + 6 an oxidized ferredoxin [iron-sulfur] cluster + 3 H2O + (Z,Z)-biliverdin-IX α + Fe2+ in the cytosol. RXN-17523, encoded by L_digitata_M_contig140100_1_1.
Subsystem: heme degradation II

- coenzyme M + ethylene oxide -> 2-hydroxyethyl-CoM in the cytosol. RXN-17582, encoded by L_digitata_M_contig76756_2_1 and L_digitata_M_contig88227_1_1.
- coenzyme M + chlorooxirane -> 2-chloro-2-hydroxyethyl-CoM in the cytosol. RXN-17583, encoded by L_digitata_M_contig76756_2_1 and L_digitata_M_contig88227_1_1.
Subsystem: ethene and chloroethene degradation

- 1,1-dihydroxypropan-2-one -> methylglyoxal + H2O in the cytosol. RXN-17626, no gene assigned.
Subsystem: acetone degradation I (to methylglyoxal)

- 1-(6-sulfo-α-D-quinovosyl)glycerol + H2O -> 6-sulfo-α-D-quinovose + glycerol in the cytosol. RXN-17701, encoded by L_digitata_M_contig94901_1_1.
Subsystem: sulfoquinovose degradation I

- a 1-(1-alkenyl)-sn-glycero-3-phosphocholine + H2O -> a 1-alk-1-enyl-sn-glycerol + phosphocholine + H+ in the cytosol. RXN-17737, encoded by L_digitata_M_contig37722_1_1.
- a 1-O-(alk-1-enyl)-sn-glycero-3-phosphoethanolamine + H2O -> a 1-alk-1-enyl-sn-glycerol + O-phosphoethanolamine + H+ in the cytosol. RXN-17738, encoded by L_digitata_M_contig37722_1_1.
Subsystem: plasmalogen degradation

- D-erythritol 1-phosphate + NADP+ -> D-erythrulose 1-phosphate + NADPH + H+ in the cytosol. RXN-17768, encoded by (L_digitata_M_contig71863_2_1) or (L_digitata_M_contig133293_1_1).
- D-erythrulose 1-phosphate <-> L-erythrulose 1-phosphate in the cytosol. RXN-17771, encoded by L_digitata_M_contig150971_1_1.
Subsystem: erythritol degradation I

- L-4-hydroxyphenylglycine-L-arginyl-D-4-hydroxyphenylglycine-L-seryl-L 4-hydroxyphenylglycine + H2O -> D-4-hydroxyphenylglycine-L-seryl-L 4-hydroxyphenylglycine + L-4-hydroxyphenylglycine-L-arginine in the cytosol. RXN-17832, encoded by L_digitata_M_contig60419_1_1.
Subsystem: nocardicin A biosynthesis

- an L-leucyl-[tRNALeu] + an N-terminal L-glutamyl-[protein] -> a [protein] N-terminal L-leucyl-L-glutamate + a tRNALeu + H+ in the cytosol. RXN-17898, encoded by L_digitata_M_contig118730_1_1.
- an L-leucyl-[tRNALeu] + an N-terminal L-aspartyl-[protein] -> a [protein] N-terminal L-leucyl-L-aspartate + a tRNALeu + H+ in the cytosol. RXN-17899, encoded by L_digitata_M_contig118730_1_1.
Subsystem: N-end rule pathway II (prokaryotic)

- glyphosate + dioxygen + H2O -> (aminomethyl)phosphonate + glyoxylate + hydrogen peroxide in the cytosol. RXN-17951, encoded by (L_digitata_M_contig121024_1_1) or (L_digitata_M_contig5625_4_2) or (L_digitata_M_contig155173_1_1) or (L_digitata_M_contig144266_1_1) or (L_digitata_M_contig144818_1_1).
Subsystem: glyphosate degradation II

- thiosulfate + a menaquinol -> sulfite + hydrogen sulfide + a menaquinone + H+ in the cytosol. RXN-18001, encoded by L_digitata_M_contig94143_1_1.
Subsystem: thiosulfate disproportionation III (quinone)

- ATP + 3-methylbutanoate + CoA -> 3-methylbutanoyl-CoA + diphosphate + AMP in the cytosol. RXN-18446, encoded by (L_digitata_M_contig114759_1_1) or (L_digitata_M_contig153794_1_1 and L_digitata_M_contig112720_1_1) or (L_digitata_M_contig152643_1_1) or (L_digitata_M_contig94537_1_1) or (L_digitata_M_contig21148_3_1) or (L_digitata_M_contig120728_1_1).
Subsystem: lupulone and humulone biosynthesis

- ATP + isobutanoate + CoA -> diphosphate + AMP + isobutanoyl-CoA in the cytosol. RXN-18447, encoded by (L_digitata_M_contig114759_1_1) or (L_digitata_M_contig153794_1_1 and L_digitata_M_contig112720_1_1) or (L_digitata_M_contig152643_1_1) or (L_digitata_M_contig94537_1_1) or (L_digitata_M_contig120728_1_1) or (L_digitata_M_contig21148_3_1).
Subsystem: colupulone and cohumulone biosynthesis

- ATP + 2-methylbutanoate + CoA -> diphosphate + AMP + (2S)-2-methylbutanoyl-CoA in the cytosol. RXN-18448, encoded by (L_digitata_M_contig114759_1_1) or (L_digitata_M_contig153794_1_1 and L_digitata_M_contig112720_1_1) or (L_digitata_M_contig152643_1_1) or (L_digitata_M_contig94537_1_1) or (L_digitata_M_contig120728_1_1) or (L_digitata_M_contig21148_3_1).
Subsystem: adlupulone and adhumulone biosynthesis

- an (2R)-2-alkyl-3-oxoalkanoate + NADPH + H+ -> a (2R,3S)-2-alkyl-3-hydroxyalkanoate + NADP+ in the cytosol. RXN-18556, encoded by (L_digitata_M_contig74958_1_1) or (L_digitata_M_contig117674_1_1) or (L_digitata_M_contig99196_2_1).
- a (2R,3S)-2-alkyl-3-hydroxyalkanoate + ATP -> a cis-3-alkyl-4-alkyloxetan-2-one + AMP + diphosphate in the cytosol. RXN-18557, encoded by L_digitata_M_contig140505_1_1.
Subsystem: cis-alkene biosynthesis

- (6Z,9Z,12Z,15Z)-3-oxo-2-[(2Z,5Z,8Z,11Z)-tetradeca-2,5,8,11-tetraen-1-yl]octadeca-6,9,12,15-tetraenoate + NADPH + H+ -> (6Z,9Z,12Z,15Z)-3-hydroxy-2-[(2Z,5Z,8Z,11Z)-tetradeca-2,5,8,11-tetraen-1-yl]octadeca-6,9,12,15-tetraenoate + NADP+ in the cytosol. RXN-18561, encoded by (L_digitata_M_contig74958_1_1) or (L_digitata_M_contig117674_1_1) or (L_digitata_M_contig99196_2_1).
- (6Z,9Z,12Z,15Z)-3-hydroxy-2-[(2Z,5Z,8Z,11Z)-tetradeca-2,5,8,11-tetraen-1-yl]octadeca-6,9,12,15-tetraenoate + ATP -> 3-[(3Z,6Z,9Z,12Z)-pentadeca-3,6,9,12-tetraen-1-yl]-4-[(2Z,5Z,8Z,11Z)-tetradeca-2,5,8,11-tetraen-1-yl]oxetan-2-one + AMP + diphosphate in the cytosol. RXN-18562, encoded by L_digitata_M_contig140505_1_1.
Subsystem: hentriaconta-3,6,9,12,15,19,22,25,28-nonaene biosynthesis

- a ubiquinol [cytosol] + 2 an oxidized [NapC protein] [extracellular] -> a ubiquinone [cytosol] + 2 H+ [extracellular] + 2 a reduced [NapC protein] [extracellular]. ubiquinol-cytochrome-c reductase, encoded by (L_digitata_M_contig152177_1_1 and L_digitata_M_contig116513_1_1) or (L_digitata_M_contig42054_1_1) or (L_digitata_M_contig375_4_1) or (L_digitata_M_contig41747_1_1) or (L_digitata_M_contig139272_1_1) or (L_digitata_M_contig28287_2_1) or (L_digitata_M_contig23161_2_1) or (L_digitata_M_contig152177_1_1) or (L_digitata_M_contig106531_1_1 and L_digitata_M_contig28287_2_1) or (L_digitata_M_contig1807_4_1) or (L_digitata_M_contig2018_2_1) or (L_digitata_M_contig8013_2_1 and L_digitata_M_contig1807_4_1) or (L_digitata_M_contig31713_1_1).
- a ubiquinone + sn-glycerol 3-phosphate -> a ubiquinol + glycerone phosphate in the cytosol. sn-glycerol 3-phosphate:ubiquinone oxidoreductase, encoded by (L_digitata_M_contig20482_2_1 and L_digitata_M_contig7953_1_1) or (L_digitata_M_contig15976_1_1) or (L_digitata_M_contig20482_2_1 and L_digitata_M_contig7953_1_1 and L_digitata_M_contig20406_1_1) or (L_digitata_M_contig3338_2_2) or (L_digitata_M_contig83134_1_1 and L_digitata_M_contig133293_1_1 and L_digitata_M_contig36718_1_1 and L_digitata_M_contig7953_1_1 and L_digitata_M_contig20482_2_1 and L_digitata_M_contig20406_1_1) or (L_digitata_M_contig20406_1_1) or (L_digitata_M_contig7953_1_1) or (L_digitata_M_contig47275_1_1) or (L_digitata_M_contig20482_2_1) or (L_digitata_M_contig83134_1_1) or (L_digitata_M_contig21759_2_1 and L_digitata_M_contig15976_1_1) or (L_digitata_M_contig133293_1_1 and L_digitata_M_contig83134_1_1) or (L_digitata_M_contig36718_1_1) or (L_digitata_M_contig147618_1_1) or (L_digitata_M_contig98525_1_1) or (L_digitata_M_contig71863_2_1).
Subsystem: nitrate reduction X (dissimilatory, periplasmic)

- L-threonate + NAD+ -> 2-dehydro-L-erythronate + NADH + H+ in the cytosol. RXN-18590, encoded by (L_digitata_M_contig147644_1_1) or (L_digitata_M_contig84092_2_1) or (L_digitata_M_contig48195_1_1).
Subsystem: L-threonate degradation

- D-erythronate + NAD+ -> 2-dehydro-D-erythronate + NADH + H+ in the cytosol. RXN-18591, encoded by L_digitata_M_contig146039_2_1.
Subsystem: D-erythronate degradation II

- ATP + D-threonate -> ADP + 4-phospho-D-threonate + H+ in the cytosol. RXN-18596, encoded by L_digitata_M_contig101571_1_1.
Subsystem: D-threonate degradation

- ATP + D-erythronate -> ADP + 4-phospho-D-erythronate + H+ in the cytosol. RXN-18597, encoded by L_digitata_M_contig101571_1_1.
Subsystem: D-erythronate degradation I

- a menaquinol [cytosol] + 2 an oxidized [NrfB protein] [extracellular] -> a menaquinone [cytosol] + 2 a reduced [NrfB protein] [extracellular] + 2 H+ [extracellular]. ubiquinol-cytochrome-c reductase, encoded by (L_digitata_M_contig139272_1_1) or (L_digitata_M_contig28287_2_1) or (L_digitata_M_contig23161_2_1) or (L_digitata_M_contig106531_1_1 and L_digitata_M_contig28287_2_1) or (L_digitata_M_contig1807_4_1) or (L_digitata_M_contig152177_1_1 and L_digitata_M_contig116513_1_1) or (L_digitata_M_contig8013_2_1 and L_digitata_M_contig1807_4_1) or (L_digitata_M_contig42054_1_1) or (L_digitata_M_contig375_4_1) or (L_digitata_M_contig41747_1_1) or (L_digitata_M_contig152177_1_1) or (L_digitata_M_contig2018_2_1) or (L_digitata_M_contig31713_1_1).
Subsystem: formate to nitrite electron transfer

- a thiocarboxylated [SAMP] C-terminal glycine + a uridine34 in tRNA + ATP + H2O -> a [SAMP] C-terminal glycine + a 2-thiouridine34 in tRNA + AMP + diphosphate + 2 H+ in the cytosol. RXN-18693, encoded by (L_digitata_M_contig5810_3_3) or (L_digitata_M_contig23063_1_1) or (L_digitata_M_contig129397_1_1) or (L_digitata_M_contig65925_2_1) or (L_digitata_M_contig124983_1_1) or (L_digitata_M_contig30751_1_1) or (L_digitata_M_contig73515_1_1).
- cyclic pyranopterin phosphate + 2 a thiocarboxylated [SAMP] C-terminal glycine + H2O -> 2 a [SAMP] C-terminal glycine + molybdopterin + 4 H+ in the cytosol. RXN-18694, encoded by (L_digitata_M_contig122339_1_1) or (L_digitata_M_contig141859_2_1) or (L_digitata_M_contig122339_1_1 and L_digitata_M_contig141859_2_1) or (L_digitata_M_contig141859_1_1).
Subsystem: protein SAMPylation and SAMP-mediated thiolation

- an [E2 NEDD8-conjugating enzyme]-S-[NEDD8-protein]-yl-L-cysteine + a [cullin]-L-lysine -> an [E2 NEDD8-conjugating enzyme]-L-cysteine + a [cullin]-N6-[NEDD8-protein]-yl-L-lysine + H+ in the cytosol. RXN-18740, encoded by (L_digitata_M_contig1978_1_1) or (L_digitata_M_contig18693_1_1).
- an [E1 NEDD8-activating enzyme]-L-cysteine + a [NEDD8] C-terminal glycine + ATP -> an [E1 NEDD8-activating enzyme]-S-[NEDD8 protein]-yl-L-cysteine + AMP + diphosphate in the cytosol. NEDD8 activating enzyme, encoded by (L_digitata_M_contig71688_1_1 and L_digitata_M_contig83547_1_1 and L_digitata_M_contig142869_1_1 and L_digitata_M_contig30998_1_1 and L_digitata_M_contig68183_1_1) or (L_digitata_M_contig31290_1_1) or (L_digitata_M_contig23644_1_1) or (L_digitata_M_contig71688_1_1) or (L_digitata_M_contig142869_1_1 and L_digitata_M_contig30998_1_1) or (L_digitata_M_contig31290_1_1 and L_digitata_M_contig71688_1_1 and L_digitata_M_contig83547_1_1 and L_digitata_M_contig142869_1_1 and L_digitata_M_contig30998_1_1 and L_digitata_M_contig68183_1_1) or (L_digitata_M_contig10545_2_1) or (L_digitata_M_contig83547_1_1) or (L_digitata_M_contig71688_1_1 and L_digitata_M_contig83547_1_1) or (L_digitata_M_contig142869_1_1) or (L_digitata_M_contig30998_1_1).
Subsystem: protein NEDDylation

- S-(hydroxymethyl)bacillithiol + NAD+ -> S-formylbacillithiol + NADH + H+ in the cytosol. RXN-18814, encoded by L_digitata_M_contig115440_1_1.
Subsystem: formaldehyde oxidation V (bacillithiol-dependent)

- D-ribose + glycine -> norfuraneol + 2 H2O + glycine in the cytosol. RXN-18819, no gene assigned.
- norfuraneol + acetaldehyde -> (2E)-2-ethylidene-4-hydroxy-5-methyl-3(2H)-furanone + H2O in the cytosol. RXN-9560, no gene assigned.
Subsystem: homofuraneol biosynthesis

- 2 hydroquinone + dioxygen -> 2 1,4-benzoquinone + 2 H2O in the cytosol. Hydroquinone:oxygen oxidoreductase, encoded by (L_digitata_M_contig61094_1_1) or (L_digitata_M_contig2544_1_1) or (L_digitata_M_contig2479_5_1) or (L_digitata_M_contig61094_1_1 and L_digitata_M_contig7263_3_1) or (L_digitata_M_contig57711_1_1) or (L_digitata_M_contig110650_1_1) or (L_digitata_M_contig109486_1_1).
Subsystem: firefly bioluminescence

- Ni2+ + pyridin-1-ium-3,5-bisthiocarboxylate mononucleotide -> 2 H+ + pyridin-1-ium-3-thioamide-5-thiocarboxylate mononucleotide Ni pincer complex in the cytosol. RXN-19051, encoded by L_digitata_M_contig45_5_1.
Subsystem: nickel cofactor biosynthesis

- H2O + chlorobactene -> 1-hydroxychlorobactene in the cytosol. rxn07374, encoded by (L_digitata_M_contig51864_2_1) or (L_digitata_M_contig151044_1_1).
Subsystem: lauryl-hydroxychlorobactene glucoside biosynthesis

- β-nicotinate D-ribonucleotide + adenine -> nicotinate + adenine ribotide phosphate + H+ in the cytosol. RXN-19295, encoded by (L_digitata_M_contig151055_1_1 and L_digitata_M_contig58381_1_1 and L_digitata_M_contig107437_1_1) or (L_digitata_M_contig107437_1_1) or (L_digitata_M_contig58381_1_1) or (L_digitata_M_contig151055_1_1) or (L_digitata_M_contig58381_1_1 and L_digitata_M_contig107437_1_1).
Subsystem: adeninyl adenosylcobamide biosynthesis from adenosylcobinamide-GDP

- β-nicotinate D-ribonucleotide + benzimidazole -> benzimidazole ribotide phosphate + nicotinate + H+ in the cytosol. RXN-19298, encoded by (L_digitata_M_contig151055_1_1 and L_digitata_M_contig58381_1_1 and L_digitata_M_contig107437_1_1) or (L_digitata_M_contig107437_1_1) or (L_digitata_M_contig58381_1_1) or (L_digitata_M_contig151055_1_1) or (L_digitata_M_contig58381_1_1 and L_digitata_M_contig107437_1_1).
Subsystem: benzimidazolyl adenosylcobamide biosynthesis from adenosylcobinamide-GDP

- β-nicotinate D-ribonucleotide + 5-hydroxybenzimidazole -> 5-hydroxybenzimidazole ribotide phosphate + nicotinate + H+ in the cytosol. RXN-19299, encoded by (L_digitata_M_contig151055_1_1 and L_digitata_M_contig58381_1_1 and L_digitata_M_contig107437_1_1) or (L_digitata_M_contig107437_1_1) or (L_digitata_M_contig58381_1_1) or (L_digitata_M_contig151055_1_1) or (L_digitata_M_contig58381_1_1 and L_digitata_M_contig107437_1_1).
Subsystem: 5-hydroxybenzimidazolyl adenosylcobamide biosynthesis from adenosylcobinamide-GDP

- β-nicotinate D-ribonucleotide + 5-methoxybenzimidazole -> 5-methoxybenzimidazole ribotide phosphate + nicotinate + H+ in the cytosol. RXN-19300, encoded by (L_digitata_M_contig151055_1_1 and L_digitata_M_contig58381_1_1 and L_digitata_M_contig107437_1_1) or (L_digitata_M_contig107437_1_1) or (L_digitata_M_contig58381_1_1) or (L_digitata_M_contig151055_1_1) or (L_digitata_M_contig58381_1_1 and L_digitata_M_contig107437_1_1).
Subsystem: 5-methoxybenzimidazolyl adenosylcobamide biosynthesis from adenosylcobinamide-GDP

- β-nicotinate D-ribonucleotide + 5-methoxy-6-methylbenzimidazole -> 5-methoxy-6-methylbenzimidazole ribotide phosphate + nicotinate + H+ in the cytosol. RXN-19301, encoded by (L_digitata_M_contig151055_1_1 and L_digitata_M_contig58381_1_1 and L_digitata_M_contig107437_1_1) or (L_digitata_M_contig107437_1_1) or (L_digitata_M_contig58381_1_1) or (L_digitata_M_contig151055_1_1) or (L_digitata_M_contig58381_1_1 and L_digitata_M_contig107437_1_1).
Subsystem: 5-methoxy-6-methylbenzimidazolyl adenosylcobamide biosynthesis from adenosylcobinamide-GDP

- β-nicotinate D-ribonucleotide + 5-methylbenzimidazole -> 5-methylbenzimidazole ribotide phosphate + nicotinate + H+ in the cytosol. RXN-19306, encoded by (L_digitata_M_contig151055_1_1 and L_digitata_M_contig58381_1_1 and L_digitata_M_contig107437_1_1) or (L_digitata_M_contig107437_1_1) or (L_digitata_M_contig58381_1_1) or (L_digitata_M_contig151055_1_1) or (L_digitata_M_contig58381_1_1 and L_digitata_M_contig107437_1_1).
Subsystem: 5-methylbenzimidazolyl adenosylcobamide biosynthesis from adenosylcobinamide-GDP

- β-nicotinate D-ribonucleotide + 2-methyladenine -> nicotinate + 2-methyladenine ribotide phosphate + H+ in the cytosol. RXN-19316, encoded by (L_digitata_M_contig151055_1_1 and L_digitata_M_contig58381_1_1 and L_digitata_M_contig107437_1_1) or (L_digitata_M_contig107437_1_1) or (L_digitata_M_contig58381_1_1) or (L_digitata_M_contig151055_1_1) or (L_digitata_M_contig58381_1_1 and L_digitata_M_contig107437_1_1).
Subsystem: 2-methyladeninyl adenosylcobamide biosynthesis from adenosylcobinamide-GDP

- 2 cob(II)alamin-[corrinoid adenosyltranferase] + a [reduced flavoprotein] -> 2 H+ + 2 cob(I)alamin-[corrinoid adenosyltranferase] + an [oxidized flavoprotein] in the cytosol. RXN-19334, no gene assigned.
- 2 cob(I)alamin + an [oxidized flavoprotein] + 2 H+ -> 2 cob(II)alamin + a [reduced flavoprotein] in the cytosol. RXN-19341, no gene assigned.
Subsystem: adenosylcobalamin salvage from cobalamin

- a 1-acyl,2-oleoyl-sn-glycerol + CDP-choline -> a 1-acyl-2-oleoyl-sn-glycero-3-phosphocholine + CMP + H+ in the cytosol. diacylglycerol cholinephosphotransferase, encoded by (L_digitata_M_contig99175_1_1) or (L_digitata_M_contig12507_3_1) or (L_digitata_M_contig99175_1_1 and L_digitata_M_contig12507_3_1) or (L_digitata_M_contig12224_3_1).
Subsystem: ricinoleate biosynthesis

- an apo-[aryl-carrier protein] + CoA -> adenosine 3',5'-bisphosphate + a holo-[aryl-carrier protein] + H+ in the cytosol. holo-[acyl-carrier-protein] synthase, encoded by (L_digitata_M_contig15081_1_2) or (L_digitata_M_contig7341_2_2) or (L_digitata_M_contig11305_2_1) or (L_digitata_M_contig97968_1_1) or (L_digitata_M_contig144409_1_1) or (L_digitata_M_contig84008_2_1).
Subsystem: petrobactin biosynthesis

- S-(6-hydroxy-4-methylhexan-4-yl)-L-cysteine + H2O -> 3-methyl-3-sulfanylhexan-1-ol + pyruvate + ammonium in the cytosol. RXN-19544, encoded by (L_digitata_M_contig37523_1_1) or (L_digitata_M_contig7281_2_1) or (L_digitata_M_contig64495_1_1 and L_digitata_M_contig7281_2_1) or (L_digitata_M_contig22428_3_1) or (L_digitata_M_contig133143_1_1) or (L_digitata_M_contig38062_3_1 and L_digitata_M_contig108160_1_1 and L_digitata_M_contig66523_1_1) or (L_digitata_M_contig58582_1_1) or (L_digitata_M_contig136437_1_1) or (L_digitata_M_contig123803_1_1) or (L_digitata_M_contig64495_1_1) or (L_digitata_M_contig135936_1_1) or (L_digitata_M_contig63248_1_1) or (L_digitata_M_contig141205_1_1) or (L_digitata_M_contig106403_2_1).
Subsystem: S-(6-hydroxy-4-methylhexan-4-yl)-L-cysteinylglycine degradation

- ATP [cytosol] + H2O [cytosol] + 3-(glutathion-S-yl)-3-methylhexan-1-ol [extracellular] -> 3-(glutathion-S-yl)-3-methylhexan-1-ol [cytosol] + phosphate [cytosol] + H+ [cytosol] + ADP [cytosol]. RXN-19605, encoded by (L_digitata_M_contig40548_1_1) or (L_digitata_M_contig44930_1_1 and L_digitata_M_contig5645_1_2) or (L_digitata_M_contig41975_1_1 and L_digitata_M_contig99634_1_1).
Subsystem: S-(6-hydroxy-4-methylhexan-4-yl)-L-cysteinylglycine biosynthesis

- geranylgeranyl diphosphate + H+ + 1,4-dihydroxy-2-naphthoate -> CO2 + demethylmenaquinol-4 + diphosphate in the cytosol. RXN-19668, encoded by L_digitata_M_contig52817_3_1.
Subsystem: demethylmenaquinol-4 biosynthesis

- 3-(indol-3-yl)acryloyl-CoA + (R)-3-(indol-3-yl)lactate <-> (R)-3-(indol-3-yl)lactoyl-CoA + 3-(indol-3-yl)acrylate in the cytosol. RXN-19895, encoded by L_digitata_M_contig80674_1_1.
- L-tryptophan + 2-oxoglutarate <-> (indol-3-yl)pyruvate + L-glutamate in the cytosol. L-Tryptophan:2-oxoglutarate aminotransferase, encoded by (L_digitata_M_contig86477_1_1) or (L_digitata_M_contig148605_1_1 and L_digitata_M_contig102789_1_1) or (L_digitata_M_contig5866_1_1) or (L_digitata_M_contig54879_1_1) or (L_digitata_M_contig75078_1_1 and L_digitata_M_contig98306_1_1 and L_digitata_M_contig111982_2_1 and L_digitata_M_contig41324_1_1) or (L_digitata_M_contig54879_1_1 and L_digitata_M_contig39728_1_1 and L_digitata_M_contig87295_1_1) or (L_digitata_M_contig105859_1_1) or (L_digitata_M_contig58203_2_1) or (L_digitata_M_contig26813_1_1 and L_digitata_M_contig85099_1_1 and L_digitata_M_contig51544_2_1) or (L_digitata_M_contig39728_1_1 and L_digitata_M_contig87295_1_1) or (L_digitata_M_contig59946_1_1) or (L_digitata_M_contig107343_1_1) or (L_digitata_M_contig85689_1_1) or (L_digitata_M_contig126890_1_1).
Subsystem: L-tryptophan degradation XIII (Stickland reaction)

- (E)-4-coumaroyl-CoA + (R)-3-(4-hydroxyphenyl)lactate <-> 4-coumarate + (R)-3-(4-hydroxyphenyl)lactoyl-CoA in the cytosol. RXN-19897, encoded by L_digitata_M_contig80674_1_1.
- L-tyrosine + 2-oxoglutarate <-> 3-(4-hydroxyphenyl)pyruvate + L-glutamate in the cytosol. L-Tyrosine:2-oxoglutarate aminotransferase, encoded by (L_digitata_M_contig54879_1_1) or (L_digitata_M_contig81158_1_1 and L_digitata_M_contig132623_1_1) or (L_digitata_M_contig26813_1_1 and L_digitata_M_contig85099_1_1 and L_digitata_M_contig51544_2_1) or (L_digitata_M_contig5866_1_1) or (L_digitata_M_contig59946_1_1) or (L_digitata_M_contig39728_1_1 and L_digitata_M_contig87295_1_1) or (L_digitata_M_contig54879_1_1 and L_digitata_M_contig39728_1_1 and L_digitata_M_contig87295_1_1) or (L_digitata_M_contig96765_1_1) or (L_digitata_M_contig102142_1_1 and L_digitata_M_contig26813_1_1 and L_digitata_M_contig85099_1_1 and L_digitata_M_contig51544_2_1) or (L_digitata_M_contig18297_1_2) or (L_digitata_M_contig105859_1_1) or (L_digitata_M_contig64707_1_1) or (L_digitata_M_contig58203_2_1) or (L_digitata_M_contig86477_1_1) or (L_digitata_M_contig148605_1_1 and L_digitata_M_contig102789_1_1) or (L_digitata_M_contig75078_1_1 and L_digitata_M_contig98306_1_1 and L_digitata_M_contig111982_2_1 and L_digitata_M_contig41324_1_1) or (L_digitata_M_contig107343_1_1) or (L_digitata_M_contig85689_1_1) or (L_digitata_M_contig126890_1_1).
Subsystem: 4-hydroxybenzoate biosynthesis I (eukaryotes)